One subsystem of EMBL GEMs Pseudonocardia autotrophica NRRL B 16064, a genome-scale metabolic model of Pseudonocardia autotrophica NRRL B 16064: 11 reactions and 15 genes.
The model file names no subsystems; reactions are grouped by the subsystem or pathway that their identifiers have in BiGG, VMH, KEGG or MetaCyc, so a group may be only a fragment of its pathway.

- Agmatine + H2O → H+ + Ammonium + N-Carbamoylputrescine in the cytosol. Agmatine deaminase (EC 3.5.3.12), no gene assigned.
- 2 H+ + 2 H2O + N-Carbamoylputrescine → Bicarbonate + Ammonium + Putrescine in the cytosol. N-carbamoylputrescine amidohydrolase, encoded by WP_037051174.1.
- Allantoin + H2O → Allantoate + H+ in the cytosol. Allantoinase (EC 3.5.2.5), encoded by WP_037043358.1 or WP_037045609.1 or WP_051737988.1 or WP_081923693.1.
- CO2 + 5,10-Methylenetetrahydrofolate + NADH + Ammonium → Glycine + NAD+ + 5,6,7,8-Tetrahydrofolate in the cytosol. GLYCL 2 (EC 2.1.2.10), encoded by WP_037040490.1 or WP_037050616.1 or WP_037054577.1.
- CO2 + H2O ⇌ Carbonic acid in the cytosol. Carboxylic acid dissociation, encoded by WP_051736917.1 or WP_063739655.1.
- NADH + 2 Nitric oxide + 2 O2 → H+ + NAD+ + 2 Nitrate in the cytosol. Nitric oxide dioxygenase (EC 1.14.12.17), encoded by WP_037039003.1.
- 2 H+ + Nitrate + 2 Reduced ferredoxin → H2O + Nitrite + 2 Oxidized ferredoxin in the cytosol. Ferredoxin-nitrate reductase (EC 1.7.7.2), encoded by WP_037045020.1.
- 4 H+ + 3 NADH + Nitrite → H2O + 3 NAD+ + Ammonium hydroxide in the cytosol. Nitrite reductase (NADH), encoded by WP_037043478.1 and WP_051737047.1 and WP_051737048.1.
- 4 H+ + 3 NADPH + Nitrite → H2O + 3 NADP+ + Ammonium hydroxide in the cytosol. Nitrite reductase (NADPH) (EC 1.7.1.4), encoded by WP_037043478.1 and WP_051737047.1 and WP_051737048.1.
- NADPH + 2 Nitric oxide + 2 O2 → H+ + NADP+ + 2 Nitrate in the cytosol. Nitric oxide dioxygenase (EC 1.14.12.17), encoded by WP_037039003.1.
- 2 H+ + H2O + (-)-Ureidoglycolate → CO2 + Glyoxylate + 2 Ammonium in the cytosol. Ureidoglycolate hydrolase (EC 3.5.3.19), no gene assigned.

Genes: WP_037043358.1, WP_037045609.1, WP_051737988.1, WP_081923693.1, WP_037051174.1, WP_037040490.1, WP_037050616.1, WP_037054577.1, WP_051736917.1, WP_063739655.1, WP_037045020.1, WP_037039003.1, WP_037043478.1, WP_051737047.1, WP_051737048.1

Subsystem: Nitrogen metabolism